Organism: Flavobacterium hydrophilum. Proteins placed by automatic annotation (unreviewed entries).

Other members. Genes: DMB68_16875 (A0A2V4BZQ9)

Pathway: dimethylallyl diphosphate biosynthesis (isoprenoid biosynthesis) in Flavobacterium hydrophilum.
